Entner-Doudoroff pathway in Rhodobacter maris

Class: Carbohydrate metabolism. Proteins placed by automatic annotation (unreviewed entries).

Member: phosphogluconate dehydratase (EC 4.2.1.12). Genes: edd (SAMN05877831_102281, A0A285RZV9)
  6-phospho-D-gluconate = 2-dehydro-3-deoxy-6-phospho-D-gluconate + H2O [RHEA:17277]
